MapMan bin: Photosynthesis > photophosphorylation > cytochrome b6/f complex > component PetM/VII
Species: Solanum tuberosum
Database: MapMan bin assignment (PLAZA 5.0)
Identifier: 1.1.2.7
Parent bin: Photosynthesis > photophosphorylation > cytochrome b6/f complex

Genes assigned to this bin (2):
- LOC102600718 (uncharacterized LOC102600718)
- PGSC0003DMG402025831
